Enterobactin biosynthesis in Massilia cavernae

Class: Siderophore biosynthesis. Proteins placed by automatic annotation (unreviewed entries).

Member. Genes: D3872_00110 (A0A418Y8N1)
  apo-[aryl-carrier protein] + CoA = holo-[aryl-carrier protein] + adenosine 3',5'-bisphosphate + H(+) [RHEA:48404]
  apo-[peptidyl-carrier protein] + CoA = holo-[peptidyl-carrier protein] + adenosine 3',5'-bisphosphate + H(+) [RHEA:46228]
